Transport in Lacinutrix venerupis DOK2 8
Subsystem of EMBL GEMs Lacinutrix venerupis DOK2 8, a genome-scale metabolic model of Lacinutrix venerupis DOK2 8. It holds 53 reactions and 28 genes.
The model file names no subsystems; reactions are grouped by the subsystem or pathway that their identifiers have in BiGG, VMH, KEGG or MetaCyc, so a group may be only a fragment of its pathway.

1. 2 Phosphoglycolate transport inout via proton symport
   H+ [extracellular space] + 2-Phosphoglycolate [extracellular space] <-> 2-Phosphoglycolate [cytosol] + H+ [cytosol]

2. 3  AMP transport inout via proton symport
   3'-AMP [extracellular space] + H+ [extracellular space] <-> H+ [cytosol] + 3'-AMP [cytosol]

3. 6 Phospho D gluconate transport inout via proton symport
   H+ [extracellular space] + 6-Phospho-D-gluconate [extracellular space] <-> 6-Phospho-D-gluconate [cytosol] + H+ [cytosol]

4. 4 aminobenzoate extracellular to cytosol
   4-Aminobenzoate [extracellular space] <-> 4-Aminobenzoate [cytosol]

5. Adenosine transport in via proton symport
   Adenosine [extracellular space] + H+ [extracellular space] -> Adenosine [cytosol] + H+ [cytosol]
   Genes: WP_076734092.1

6. L aspartate reversible transport via proton symport
   L-Aspartate [extracellular space] + H+ [extracellular space] <-> L-Aspartate [cytosol] + H+ [cytosol]
   Genes: WP_076733151.1

7. Cadmium transport out via ABC system, EC 3.6.3.46
   ATP [cytosol] + Cadmium [cytosol] + H2O [cytosol] -> ADP [cytosol] + H+ [cytosol] + Phosphate [cytosol] + Cadmium [extracellular space]
   Genes: WP_076733817.1

8. Cadminum transport out via antiport
   Cadmium [cytosol] + H+ [extracellular space] + Potassium [extracellular space] -> H+ [cytosol] + Potassium [cytosol] + Cadmium [extracellular space]
   Genes: WP_076731587.1

9. Citrate transport in via Ni complex
   Citrate [extracellular space] + H+ [extracellular space] + Nickel [extracellular space] -> Citrate [cytosol] + H+ [cytosol] + Nickel [cytosol]

10. Cobalt (Co+2) transport via diffusion (extracellular to cytoplasm)
   Co2+ [cytosol] <-> Co2+ [extracellular space]
   Genes: WP_076733438.1

11. Copper export via ATPase, EC 3.6.3.4
   ATP [cytosol] + Cu2+ [cytosol] + H2O [cytosol] -> ADP [cytosol] + H+ [cytosol] + Phosphate [cytosol] + Cu2+ [extracellular space]
   Genes: WP_076731780.1 or WP_076733409.1

12. Cytidine transport in via proton symport
   Cytidine [extracellular space] + H+ [extracellular space] -> Cytidine [cytosol] + H+ [cytosol]
   Genes: WP_076734092.1

13. D-alanine transport via proton symport
   D-Alanine [extracellular space] + H+ [extracellular space] <-> D-Alanine [cytosol] + H+ [cytosol]
   Genes: WP_076733052.1

14. Dodecanoate transport via proton symport
   Dodecanoate (n-C12:0) [periplasm] + H+ [periplasm] -> Dodecanoate (n-C12:0) [cytosol] + H+ [cytosol]

15. D-serine transport via proton symport
   H+ [extracellular space] + D-Serine [extracellular space] <-> H+ [cytosol] + D-Serine [cytosol]
   Genes: WP_076733052.1

16. Iron (II) transport via ABC system
   ATP [cytosol] + H2O [cytosol] + Fe2+ [extracellular space] -> ADP [cytosol] + Fe2+ [cytosol] + H+ [cytosol] + Phosphate [cytosol]
   Genes: WP_076731500.1

17. Ferric iron uptake, plasma membrane
   Fe3+ [extracellular space] -> Fe3+ [cytosol]
   Genes: WP_076734049.1

18. Iron  III  dicitrate transport via ABC system
   ATP [cytosol] + H2O [cytosol] + 2 Citrate [extracellular space] + Fe3+ [extracellular space] -> ADP [cytosol] + 2 Citrate [cytosol] + Fe3+ [cytosol] + H+ [cytosol] + Phosphate [cytosol]
   Genes: WP_076731862.1

19. Galactitol transport via PEP:Pyr PTS
   Phosphoenolpyruvate [cytosol] + Galactitol [extracellular space] -> Galactitol 1-phosphate [cytosol] + Pyruvate [cytosol]

20. D-galacturonate transport via proton symport, reversible
   D-Galacturonate [extracellular space] + H+ [extracellular space] <-> D-Galacturonate [cytosol] + H+ [cytosol]
   Genes: WP_076733863.1

21. D-glucuronate transport via proton symport, reversible
   D-Glucuronate [extracellular space] + H+ [extracellular space] <-> D-Glucuronate [cytosol] + H+ [cytosol]
   Genes: WP_076733863.1

22. Glucan transport via ATP transporter
   ATP [cytosol] + H2O [cytosol] + Beta-1,3/1,4-glucan (Barley, n=6, Glc beta1->3,4 Glc) [extracellular space] -> ADP [cytosol] + H+ [cytosol] + Phosphate [cytosol] + Beta-1,3/1,4-glucan (Barley, n=6, Glc beta1->3,4 Glc) [cytosol]

23. Glucan transport via ATP transporter
   ATP [cytosol] + H2O [cytosol] + Beta-1,3/1,4-glucan (Barley, n=4, Glc beta1->3,4 Glc) [extracellular space] -> ADP [cytosol] + H+ [cytosol] + Phosphate [cytosol] + Beta-1,3/1,4-glucan (Barley, n=4, Glc beta1->3,4 Glc) [cytosol]

24. L glutamate transport via proton symport  reversible
   L-Glutamate [extracellular space] + H+ [extracellular space] <-> L-Glutamate [cytosol] + H+ [cytosol]
   Genes: WP_076733151.1

25. Glycerol transport via uniport (facilitated diffusion)
   Glycerol [extracellular space] -> Glycerol [cytosol]
   Genes: WP_076734255.1

26. Hexadecanoate transport via proton symport
   H+ [periplasm] + Hexadecanoate (n-C16:0) [periplasm] -> H+ [cytosol] + Hexadecanoate (n-C16:0) [cytosol]
   Genes: WP_076733571.1

27. Ydroxyphenylacetate transport in via proton symporter
   H+ [extracellular space] + 4-Hydroxyphenylacetate [extracellular space] <-> H+ [cytosol] + 4-Hydroxyphenylacetate [cytosol]

28. L isoleucine reversible transport via proton symport
   H+ [extracellular space] + L-Isoleucine [extracellular space] <-> H+ [cytosol] + L-Isoleucine [cytosol]
   Genes: WP_076731435.1

29. Potassium transport via uniport (facilitated diffusion)
   Potassium [extracellular space] -> Potassium [cytosol]
   Genes: WP_076733538.1

30. L leucine reversible transport via proton symport
   H+ [extracellular space] + L-Leucine [extracellular space] <-> H+ [cytosol] + L-Leucine [cytosol]
   Genes: WP_076731435.1

31. L lysine transport out via proton antiport reversible
   L-Lysine [cytosol] + H+ [extracellular space] -> H+ [cytosol] + L-Lysine [extracellular space]
   Genes: WP_076733591.1

32. Malate HNa lactate antiporter
   L-Lactate [cytosol] + Sodium [cytosol] + 2 H+ [extracellular space] + L-Malate [extracellular space] -> 2 H+ [cytosol] + L-Malate [cytosol] + L-Lactate [extracellular space] + Sodium [extracellular space]
   Genes: WP_076733366.1

33. MALTHPabc
   ATP [cytosol] + H2O [cytosol] + Maltoheptaose [extracellular space] -> ADP [cytosol] + H+ [cytosol] + Maltoheptaose [cytosol] + Phosphate [cytosol]

34. Magnesium transport in/out via permease (no H+)
   Magnesium [extracellular space] -> Magnesium [cytosol]
   Genes: WP_076733438.1 or WP_076734346.1

35. Manganese transport via ABC system, EC 3.6.3.35
   ATP [cytosol] + H2O [cytosol] + Mn2+ [extracellular space] -> ADP [cytosol] + H+ [cytosol] + Mn2+ [cytosol] + Phosphate [cytosol]
   Genes: WP_076731492.1 and WP_076731493.1 and WP_076731494.1 and WP_076731495.1

36. Manganese transport in via proton symport
   H+ [extracellular space] + Mn2+ [extracellular space] -> H+ [cytosol] + Mn2+ [cytosol]
   Genes: WP_076733872.1

37. Ammonia ireversible transport (periplasm)
   H+ [periplasm] + Ammonium [periplasm] -> H+ [cytosol] + Ammonium [cytosol]
   Genes: WP_076734193.1

38. O-antigen unit (O5) translocase
   H+ [periplasm] + Undecaprenyl diphosphate galactose-rhamnose-mannose-abequose-acetyl [cytosol] -> H+ [cytosol] + Undecaprenyl diphosphate galactose-rhamnose-mannose-abequose-acetyl [periplasm]

39. O-antigen unit (O5) translocase
   Undecaprenyl diphosphate galactose-rhamnose-mannose-abequose-acetyl [periplasm] -> Undecaprenyl diphosphate galactose-rhamnose-mannose-abequose-acetyl [extracellular space]

40. Octadecanoate transport via proton symport
   H+ [periplasm] + Octadecanoate (n-C18:0) [periplasm] -> H+ [cytosol] + Octadecanoate (n-C18:0) [cytosol]

41. Octadecenoate transport via proton symport
   H+ [periplasm] + Octadecenoate (n-C18:1) [periplasm] -> H+ [cytosol] + Octadecenoate (n-C18:1) [cytosol]

42. PACt2r
   H+ [extracellular space] + Phenylacetic acid [extracellular space] <-> H+ [cytosol] + Phenylacetic acid [cytosol]

43. Pdima translocase
   Phthiocerol dimycocerosate A (Mtb) [cytosol] -> Phthiocerol dimycocerosate A (Mtb) [extracellular space]

44. Inorganic diphosphatase (sodium translocation)
   H2O [cytosol] + Sodium [cytosol] + Diphosphate [cytosol] -> H+ [cytosol] + 2 Phosphate [cytosol] + Sodium [extracellular space]
   Genes: WP_076734029.1

45. Sulfate transport in via proton symport
   H+ [extracellular space] + Sulfate [extracellular space] -> H+ [cytosol] + Sulfate [cytosol]
   Genes: WP_076732597.1

46. Sulfur diffusion
   Sulfur [extracellular space] <-> Sulfur [cytosol]
   Genes: none (spontaneous)

47. Thymidine transport in via proton symport
   H+ [extracellular space] + Thymidine [extracellular space] -> H+ [cytosol] + Thymidine [cytosol]
   Genes: WP_076734092.1

48. Thymine transport inout via proton symport
   H+ [extracellular space] + Thymine [extracellular space] <-> H+ [cytosol] + Thymine [cytosol]

49. Trehalose transport via PEP:Pyr PTS, EC 2.7.1.69
   Phosphoenolpyruvate [cytosol] + Trehalose [extracellular space] -> Pyruvate [cytosol] + Alpha,alpha'-Trehalose 6-phosphate [cytosol]

50. L valine reversible transport via proton symport
   H+ [extracellular space] + L-Valine [extracellular space] <-> H+ [cytosol] + L-Valine [cytosol]
   Genes: WP_076731435.1

51. D-xylose transport in via proton symport
   H+ [extracellular space] + D-Xylose [extracellular space] -> H+ [cytosol] + D-Xylose [cytosol]
   Genes: WP_076731607.1

52. Citrate transport in via Zn complex
   Citrate [extracellular space] + H+ [extracellular space] + Zinc [extracellular space] -> Citrate [cytosol] + H+ [cytosol] + Zinc [cytosol]

53. Zinc transport out via antiport
   Zinc [cytosol] + H+ [extracellular space] + Potassium [extracellular space] -> H+ [cytosol] + Potassium [cytosol] + Zinc [extracellular space]
   Genes: WP_076731587.1

Genes: WP_076734092.1, WP_076733151.1, WP_076733817.1, WP_076731587.1, WP_076733438.1, WP_076731780.1, WP_076733409.1, WP_076733052.1, WP_076731500.1, WP_076734049.1, WP_076731862.1, WP_076733863.1, WP_076734255.1, WP_076733571.1, WP_076731435.1, WP_076733538.1, WP_076733591.1, WP_076733366.1, WP_076734346.1, WP_076731492.1, WP_076731493.1, WP_076731494.1, WP_076731495.1, WP_076733872.1, WP_076734193.1, WP_076734029.1, WP_076732597.1, WP_076731607.1